Metabolic network metatlas_HumanGEM of Homo sapiens (Human): one group of reactions.

- (MAR03770): 3-methylcrotonyl-CoA + FADH2 <=> FAD + isovaleryl-CoA [mitochondrion]. Genes: ACADSB
- (MAR04080): AMP + H2O => IMP + NH3 [cytoplasm]. Genes: AMPD2 or AMPD3 or AMPD1
- (MAR08823): 1-phosphatidyl-1D-myo-inositol-4-phosphate + H2O => 1,2-diacylglycerol-LD-PI pool + 1D-myo-inositol-1,4-bisphosphate + H+ [nucleus]. Genes: PLCB1
- (MAR07062): 4-(n-nitrosomethylamino)-1-(3-pyridyl)-1-butanone + H+ + NADPH + O2 => 4-(methylnitrosamino)-1-(1-oxido-3-pyridinyl)-1-butanone + H2O + NADP+ [cytoplasm]
- (MAR02806): 7-hexadecenoyl-CoA + L-carnitine <=> CoA + hexadecenoylcarnitine(9) [endoplasmic reticulum]. Genes: CRAT
- (MAR04565): erythrose-4-phosphate + fructose-6-phosphate <=> GAP + sedoheptulose-7-phosphate [cytoplasm]. Genes: TALDO1
- (MAR05302): H+ + NADPH + 2,4,7,10-Hexadecatetraenoyl Coenzyme A => NADP+ + 3,7,10-Hexadecatrienoyl Coenzyme A [mitochondrion]. Genes: DECR1
- (MAR09506): 3-phosphopolynucleotide + H2O => Pi + polynucleotide [cytoplasm]. Genes: PNKP
- (MAR07359): keratan sulfate I biosynthesis, precursor 24 + UDP-N-acetylglucosamine => H+ + keratan sulfate I biosynthesis, precursor 25 + UDP [Golgi apparatus]. Genes: B3GNT2 or B3GNT3 or B3GNT4 or B3GNT7 or B3GNT8 or B4GAT1 or QTGAL
- (MAR03050): H2O + 4Alpha,5-Epoxy-8Alpha-Hydroperoxytocopherone <=> H2O2 + 2,3-Epoxy-Alpha-Tocopheryl Quinone [cytoplasm]
- (MAR01050): GSH + hepoxilin A3 <=> hepoxilin A3-c [cytoplasm]. Genes: GSTA1 or GSTA3 or GSTT2 or GSTA2 or GSTA4 or GSTA5 or GSTK1 or GSTM1 or GSTM2 or GSTM3 or GSTM4 or GSTM5 or GSTO1 or GSTO2 or GSTP1 or GSTT2B or HPGDS or GSTZ1 or MGST1 or MGST2 or MGST3 or PTGES
- (MAR03303): 1-phosphatidyl-1D-myo-inositol-5-phosphate + ATP => ADP + H+ + phosphatidylinositol-4,5-bisphosphate [mitochondrion]. Genes: PI4KA or PI4KB
- (MAR07209): heparan sulfate, precursor 2 + UDP-N-acetylglucosamine => H+ + heparan sulfate, precursor 3 + UDP [Golgi apparatus]. Genes: (EXT1 and EXT2) or EXTL1 or EXTL3
- (MAR02995): 5-S-glutathionyl-L-dopa <=> GSH + L-dopaquinone [peroxisome]. Genes: GSTK1
- (MAR12497): H+ + NADPH + O2 + cyclosporine => H2O + NADP+ + AM1 (cyclosporine) [endoplasmic reticulum]. Genes: CYP3A4 or CYP3A5
- (MAR10412): acetyl-CoA + isoleucine => CoA + H+ + Acetyl Isoleucine (Chemspider Id: 9964364) [mitochondrion]
- (MAR08183): CMP-N-acetylneuraminate + GQ1c => CMP + GP1calpha + H+ [Golgi apparatus]. Genes: ST8SIA5
- (MAR00520): hexacosanoyl-CoA + sn-glycerol-3-phosphate => 1-acylglycerol-3P-hexacosa + CoA [cytoplasm]. Genes: GPAT2 or GPAT3 or GPAM or GPAT4
- (MAR11421): citrate => acetate + OAA [cytoplasm]. Genes: CLYBL
- (MAR02717): (8Z,11Z,14Z,17Z)-eicosatetraenoylcarnitine + CoA <=> (8Z,11Z,14Z,17Z)-eicosatetraenoyl-CoA + L-carnitine [cytoplasm]. Genes: CPT1C or CPT1A or CPT1B
- (MAR09478): beta-casomorphin + H2O => beta-casomorphin (1-6) + isoleucine [cytoplasm]. Genes: ACE2
- (MAR04329): cys-gly + H2O => cysteine + glycine [extracellular region]. Genes: LAP3 or ANPEP or NPEPPS
- (MAR04406): glutamine + H2O + PRPP => 5-phosphoribosylamine + glutamate + PPi [cytoplasm]. Genes: PPAT
- (MAR07462): 2 H2O + keratan sulfate II (core 2-linked), degradation product 6 => H+ + keratan sulfate II (core 2-linked), degradation product 8 + N-acetylglucosamine + sulfate [lysosome]. Genes: HEXA or HEXB or HEXD
- (MAR04464): acetoacetate + H+ => acetone + CO2 [mitochondrion]
- (MAR00832): GM1 + H2O => galactose + GM2 [lysosome]. Genes: GLB1 and GLB1L and LCT and TMPPE
- (MAR02332): (15Z)-tetracosenoyl-CoA + H+ + malonyl-CoA => 3-oxo-hexacosenoyl-CoA + CO2 + CoA [cytoplasm]. Genes: ELOVL2 or ELOVL5 or ELOVL6 or ELOVL1 or ELOVL3 or ELOVL4 or ELOVL7
- (MAR07945): estrone 3-sulfate + H2O => estrone + H+ + sulfate [endoplasmic reticulum]. Genes: STS
- (MAR01685): 5beta-cholestane-3alpha,7alpha,26-triol + NADP+ => 3alpha,7alpha-dihydroxy-5beta-cholestan-26-al + H+ + NADPH [mitochondrion]. Genes: CYP27A1
- (MAR02534): H+ + H2O2 + thiocyanate <=> H2O + hypothiocyanite [nucleus]. Genes: MPO
- (MAR06908): 2-methoxy-6-all trans-decaprenyl-2-methoxy-1,4-benzoquinol + SAM => 6-methoxy-3-methyl-2-all-trans-decaprenyl-1,4-benzoquinol + H+ + SAH [mitochondrion]. Genes: COQ5
- (MAR11026): aspartate + lysine + proline <=> 2 H2O + Aspartyl-Prolyl-Lysine [cytoplasm]
- (MAR03262): cis-(3S)-hydroxytetradec-7-enoyl-CoA + NAD+ => 3-oxomyrist-7-enoyl-CoA + H+ + NADH [mitochondrion]. Genes: HADHA and HSD17B10 and HADH
- (MAR07958): H+ + NADPH + O2 + testosterone => 6beta-hydroxytestosterone + H2O + NADP+ [endoplasmic reticulum]. Genes: CYP3A7 or CYP3A7-CYP3A51P
- (MAR04006): ADP + UTP <=> ATP + UDP [cytoplasm]. Genes: NME3 or NME6 or NME1 or NME2 or NME4 or NME5 or NME7
- (MAR08155): CMP-N-acetylneuraminate + galactosylgloboside => CMP + H+ + sialyl-galactosylgloboside [Golgi apparatus]. Genes: ST3GAL4 or ST3GAL1 or ST3GAL2
- (MAR07939): 17alpha-hydroxypregnenolone + NAD+ => 17alpha-hydroxyprogesterone + H+ + NADH [endoplasmic reticulum]. Genes: HSD3B1 or HSD3B2
- (MAR12312): H+ + SAH + 31-DMT or M-II, 31-O-desmethyl tacrolimus => 13,31-O-Didesmethyl-tacrolimus + SAM [endoplasmic reticulum]
- (MAR02115): H+ + NADPH + O2 + vitamin D3 => calcidiol + H2O + NADP+ [cytoplasm]. Genes: CYP2R1
- (MAR08069): (S)-3-sulfolactate + NAD+ <=> 3-sulfopyruvate + H+ + NADH [mitochondrion]. Genes: MDH2
- (MAR00171): AMP + heptanoyl-CoA + PPi <=> ATP + CoA + heptylic acid [cytoplasm]. Genes: ACSM1 or ACSM2A or ACSM2B or ACSM3 or ACSM4 or ACSM5
- (MAR01412): 2 DHA + 3 O2 => 10-hydroperoxy-H4-neuroprostane + 14-peroxy-docosahexaenoate + H+ [cytoplasm]
- (MAR00869): CoA + eicosanoyl-CoA + FAD + H2O + NAD+ => acetyl-CoA + FADH2 + H+ + NADH + stearoyl-CoA [mitochondrion]. Genes: ACADM or ACADS
- (MAR00590): 1-acylglycerol-3P pool + acyl-CoA pool => CoA + phosphatidate-LD-PE pool [cytoplasm]. Genes: ABHD5 or LCLAT1 or MBOAT2 or AGPAT1 or AGPAT2 or AGPAT3 or AGPAT4 or AGPAT5 or MBOAT1
- (MAR04180): ATP + cytidine => ADP + CMP + H+ [cytoplasm]. Genes: UCK1 or UCK2 or UCKL1
- (MAR01004): (5S,6S)-epoxy-(15R)-hydroxy-ETE + H2O <=> 15-epi-lipoxin A4 [endoplasmic reticulum]. Genes: EPHX1 or EPHX2
- (MAR08434): S-aminomethyldihydrolipoamide + THF => 5,10-methylene-THF + dihydrolipoamide + H+ + NH3 [mitochondrion]. Genes: DLD and GCSH and GLDC and AMT
- (MAR04254): H+ + nicotinate + PRPP <=> nicotinate ribonucleotide + PPi [cytoplasm]. Genes: NAPRT
- (MAR08402): em2emgacpail heparan sulfate + glycophosphatidylinositol-(GPI)-anchored-protein-precursor => em2emgacpail_prot heparan sulfate + gpi_sig [endoplasmic reticulum]. Genes: GPAA1 and PIGK and PIGS and PIGT and PIGU
- (MAR02447): 12,13-epoxy-9-alkoxy-(10E)-octadecenoate + ferricytochrome C + H2O <=> 12,13-epoxy-9-hydroperoxy-(10E)-octadecenoate + ferrocytochrome C + H+ [cytoplasm]
- (MAR07078): 1-nitronaphthalene + 2 H+ + NADPH + O2 => 1-nitronaphthalene-5,6-oxide + H2O + NADP+ [cytoplasm]. Genes: CYP2C9 or CYP3A7 or CYP1A1 or CYP1B1 or CYP2C8 or CYP2C18 or CYP2C19 or CYP3A43 or CYP3A4 or CYP3A5 or CYP3A7-CYP3A51P
- (MAR04570): ADP + dGTP <=> ATP + dGDP [cytoplasm]. Genes: NME3 or NME6 or NME1 or NME2 or NME4 or NME5 or NME7
- (MAR00487): sn-glycerol-3-phosphate + tridecanoyl-CoA => 1-acylglycerol-3P-tridec + CoA [cytoplasm]. Genes: GPAT2 or GPAT3 or GPAM or GPAT4
- (MAR08137): H2O + hexaglutamyl-folate(THF) => glutamate + pentaglutamyl-folate(THF) [extracellular region]. Genes: GGH
- (MAR00409): AMP + arachidonyl-CoA + PPi <=> arachidonate + ATP + CoA [cytoplasm]. Genes: SLC27A2 or ACSL1 or ACSBG1 or ACSBG2 or ACSL3 or ACSL4 or ACSL5 or ACSL6 or MEIKIN
- (MAR01738): cholest-5-ene-3beta,7alpha,24(S)-triol + NAD+ => 4-cholesten-7alpha,24(S)-diol-3-one + H+ + NADH [cytoplasm]. Genes: HSD3B7
- (MAR08468): CDP + UDP <=> CMP + UTP [nucleus]. Genes: CMPK1
- (MAR08506): H2O + lactaldehyde + NAD+ => 2 H+ + L-lactate + NADH [mitochondrion]. Genes: ALDH1B1 or ALDH3A2 or ALDH7A1 or ALDH9A1 or ALDH2
- (MAR02243): (2E)-undecenoyl-[ACP] + H+ + NADPH => NADP+ + undecanoyl-[ACP] [cytoplasm]. Genes: FASN
- (MAR02175): HMA => (2E)-tetradecenoyl-[ACP] + H2O [cytoplasm]. Genes: FASN
- (MAR08578): H2O + maltotetraose => fructose + maltotriose [cytoplasm]. Genes: AMY1 or AMY2B or AMY2A or AMY1B or AMY1C or LYZL1
- (MAR03763): CoA + H+ + methylmalonate => (R)-methylmalonyl-CoA + H2O [mitochondrion]. Genes: ALDH6A1
- (MAR04777): AKG + O2 + proline => CO2 + succinate + trans-4-hydroxy-L-proline [mitochondrion]. Genes: P4HA1 or P4HA2 or P4HA3
- (MAR10994): arginine + cysteine + serine <=> 2 H2O + Arginyl-Cystinyl-Serine [cytoplasm]
- (MAR03324): 1-phosphatidyl-1D-myo-inositol-3-phosphate + ATP => ADP + H+ + phosphatidylinositol-3,5-bisphosphate [nucleus]
- (MAR01684): 3alpha,7alpha-dihydroxy-5beta-cholestan-26-al + H+ + NADH <=> 5beta-cholestane-3alpha,7alpha,26-triol + NAD+ [cytoplasm]. Genes: ADH5 or ADH4 or ADH6 or ADH7 or ADHFE1 or ADH1A or ADH1C or ADH1B
- (MAR04431): H2O + methylimidazole-acetaldehyde + NAD+ => 2 H+ + methylimidazoleacetic acid + NADH [cytoplasm]. Genes: ALDH1A3 or ALDH3A1 or ALDH3B1 or ALDH3B2
- (MAR08833): H2O + PI pool => 1,2-diacylglycerol-LD-PI pool + H+ + inositol-1-phosphate [nucleus]. Genes: PLCB1
- (MAR08141): H2O + heptaglutamyl-folate(THF) => glutamate + hexaglutamyl-folate(THF) [extracellular region]. Genes: GGH
- (MAR04042): aspartate + GTP + IMP => adenylosuccinate + GDP + 2 H+ + Pi [cytoplasm]. Genes: ADSS1 or ADSS2
- (MAR07258): dehydrodolichol-diphosphate + H2O => dehydrodolichol-phosphate + H+ + Pi [cytoplasm]
- (MAR05355): FAD + H2O + Octadecenoyl Coenzyme A => FADH2 + 3-Hydroxyoctadecenoyl Coenzyme A [mitochondrion]. Genes: ACADVL and HADHA
- (MAR06869): taurodeoxycholate + Beta-Glucans => Beta Glucan-Taurodeoxycholic Acid Complex [extracellular region]
- (MAR06735): salsolinol + SAM => H+ + SAH + salsoline [cytoplasm]. Genes: COMT or TOMT or LRRC51
- (MAR00841): CMP-N-acetylneuraminate + GM3 => CMP + GD3 + H+ [cytoplasm]. Genes: ST8SIA1
- (MAR01436): acetoacetate + ATP + CoA => acetoacetyl-CoA + AMP + PPi [cytoplasm]. Genes: AACS
- (MAR12339): ATP + 2-hydroxy-atorvastatin-acid / ortho-hydroxy-atorvastatin acid => AMP + PPi + 2-hydroxy-atorvastatin-lactone / ortho-hydroxy-atorvastatin lactone [cytoplasm]
- (MAR03349): 3-oxo-7-hexadecenoyl-CoA + CoA => 5-tetradecenoyl-CoA + acetyl-CoA [peroxisome]. Genes: MYO5B and ACAA1
- (MAR02488): CoA + H+ + stearate <=> H2O + stearoyl-CoA [peroxisome]. Genes: ACOT4 or BAAT or ACOT8
- (MAR01224): 6(S)-hydroxy-tetradeca-(2E,8Z)-dienoate + H2O => 3(S),6(S)-dihydroxy-tetradec-(8Z)-enoate [mitochondrion]. Genes: HADHA and ECHS1 and EHHADH
- (MAR02540): (11Z,14Z,17Z)-eicosatrienoyl-CoA + H+ + malonyl-CoA => 3-oxo-docosa-13,16,19-all-cis-trienoyl-CoA + CO2 + CoA [cytoplasm]. Genes: ELOVL2 or ELOVL5 or ELOVL6 or ELOVL1 or ELOVL3 or ELOVL4 or ELOVL7
- (MAR07095): 2-(S-glutathionyl)acetyl glutathione + H2O => 2-S-glutathionyl acetate + GSH [cytoplasm]
- (MAR12993): acetaminophen-glutathione-conjugate => glutamate + glycine + cysteine-conjugate-acetaminophen [endoplasmic reticulum]
- (MAR02694): 3 H2O2 + 2 Cyanosulfurous Acid Anion => 6 H+ + 2 H2O + 2 sulfite + 2 Cyanate [lysosome]. Genes: PRDX6 or MPO
- (MAR02209): 3-hydroxydocosanoyl-CoA => (2E)-docosenoyl-CoA + H2O [cytoplasm]. Genes: HACD1 or HACD2 or HACD3 or HACD4 or HIGD2A
- (MAR06426): alpha-tocotrienol + H+ + NADPH + O2 => 13-hydroxy-alpha-tocotrienol + H2O + NADP+ [cytoplasm]. Genes: CYP4F8 or CYP4F11 or CYP4F2 or CYP4F3 or CYP4F22
- (MAR04043): H2O + 7,12-Dimethylbenz[A]Anthracene-3,4-Oxide => 7,12-Dimethylbenz[A]Anthracene-3,4-Diol [cytoplasm]. Genes: EPHX2
- (MAR00386): 13,16,19-docosatrienoyl-CoA + H2O => 13,16,19-docosatrienoic acid + CoA + H+ [cytoplasm]. Genes: ACOT1 or ACOT2 or ACOT4 or ACOT6 or BAAT or ACOT7
- (MAR03459): arachidonyl-CoA + O2 => 2-trans-cis,cis,cis,cis-4,8,11,14-eicosapentaenoyl-CoA + H2O2 [peroxisome]. Genes: ACOX1 or ACOX3
- (MAR07509): chondroitin sulfate B (IdoA2S-GalNAc4S), precursor 4 + PAPS => chondroitin sulfate B (IdoA2S-GalNAc4s), precursor 5 + H+ + PAP [Golgi apparatus]. Genes: CHST11 or CHST12 or CHST13 or CHST14
- (MAR02943): AMP + PPi + tridecanoyl-CoA <=> ATP + CoA + tridecylic acid [endoplasmic reticulum]. Genes: SLC27A2 or ACSL1 or ACSBG1 or ACSBG2 or ACSL3 or ACSL4 or ACSL5 or ACSL6 or MEIKIN
- (MAR04514): deoxycytidine + H2O => deoxyuridine + NH3 [cytoplasm]. Genes: AICDA or CDA
- (MAR06632): NADP+ + retinol => H+ + NADPH + retinal [endoplasmic reticulum]. Genes: RDH10 or RDH12 or DHRS3 or DHRS9 or RDH11 or RDH8
- (MAR02687): 9-eicosenoyl-CoA + L-carnitine <=> CoA + eicosenoylcarnitine(11) [cytoplasm]. Genes: CPT1C or CPT1A or CPT1B
- (MAR00433): (13Z,16Z)-docosadienoic acid + ATP + CoA <=> (13Z,16Z)-docosadienoyl-CoA + AMP + PPi [cytoplasm]. Genes: SLC27A2 or ACSL1 or ACSBG1 or ACSBG2 or ACSL3 or ACSL4 or ACSL5 or ACSL6 or MEIKIN
- (MAR07270): G10526 + GDP-mannose => G00006 + GDP + H+ [cytoplasm]. Genes: ALG11
- (MAR07203): Gal-Xyl-L-Ser-[protein] + UDP-galactose => Gal2-Xyl-L-Ser-[protein] + H+ + UDP [Golgi apparatus]. Genes: B3GALT6
- (MAR00795): H2O + SM pool => ceramide pool + H+ + phosphocholine [cytoplasm]. Genes: SMPD1 or ENPP7 or SMPD3 or SMPD4 or SMPD2
- (MAR01297): 18-COOH-(15E)-dinor-LTE4-CoA + NADP+ <=> 18-COOH-(16E)-dinor-LTE5-CoA + H+ + NADPH [peroxisome]. Genes: DECR2 or DECR1
- (MAR02326): 3-oxo-cis-15-tetracosaenoyl-CoA + H+ + NADPH => 3(S)-hydroxy-cis-15-tetracosaenoyl-CoA + NADP+ [cytoplasm]. Genes: HSD17B12
- (MAR08812): 1-phosphatidyl-1D-myo-inositol-3-phosphate + H2O => PI pool + Pi [nucleus]. Genes: MTM1
- (MAR06639): 11-cis-retinol + PC-LD pool => 1-lysolecithin pool + retinyl-ester [cytoplasm]. Genes: DGAT1 or AWAT1 or AWAT2 or DGAT2 or LRAT or RBP1 or RBP2
- (MAR06444): 13-hydroxy-gamma-tocotrienol + H+ + 2 NADPH + 2 O2 => 13-carboxy-gamma-tocotrienol + 3 H2O + 2 NADP+ [endoplasmic reticulum]. Genes: CYP4F8 or CYP4F11 or CYP4F2 or CYP4F3 or CYP4F22
- (MAR02123): arachidonyl-CoA + L-carnitine => arachidonyl-carnitine + CoA [peroxisome]. Genes: CPT1A and CPT2
- (MAR09512): CoA + N-tetradecanoylglycylpeptide <=> glycylpeptide + myristoyl-CoA [cytoplasm]. Genes: NMT1 or NMT2
- (MAR11164): arginine + methionine + threonine <=> 2 H2O + Threonyl-Methionyl-Arginine [cytoplasm]
- (MAR03968): ADP + dUDP <=> ATP + dUMP [cytoplasm]. Genes: DTYMK
- (MAR00967): 5(S)-HETE + 2 H+ + O2 => H2O + leukotriene B4 [endoplasmic reticulum]. Genes: ALOX12
- (MAR06552): H2O + phosphatidylinositol-4,5-bisphosphate => 1-phosphatidyl-1D-myo-inositol-4-phosphate + Pi [cytoplasm]. Genes: INPP5B or INPP5E or OCRL or SYNJ1 or SYNJ2
- (MAR00774): 7 CoA + 7 FAD + 7 H2O + heptadecanoyl-CoA + 7 NAD+ => 7 acetyl-CoA + 7 FADH2 + 7 H+ + 7 NADH + propanoyl-CoA [mitochondrion]. Genes: ACADM
- (MAR06743): noradrenaline + SAM => adrenaline + H+ + SAH [cytoplasm]. Genes: PNMT
- (MAR02462): 9,10-hydroxyoctadec-12(Z)-enoate + UDP-glucuronate => 9-hydroxy-10-O-D-glucuronoside-(12Z)-octadecenoate + H+ + UDP [endoplasmic reticulum]. Genes: UGT2A1 or UGT1A10 or UGT1A1 or UGT1A3 or UGT1A4 or UGT1A5 or UGT1A6 or UGT1A7 or UGT1A8 or UGT1A9 or UGT2A3 or UGT2B4 or UGT2B7 or UGT3A1 or UGT3A2 or UGT2B10 or UGT2B11 or UGT2B15 or UGT2B17 or UGT2B28
- (MAR02179): 3-oxohexadecanoyl-[ACP] + H+ + NADPH => (R)-3-hydroxypalmitoyl-[ACP] + NADP+ [cytoplasm]. Genes: FASN
- (MAR03409): (6Z,9Z)-octadecadienoyl-CoA + 8 CoA + 6 FAD + 8 H2O + 8 NAD+ => 9 acetyl-CoA + 6 FADH2 + 8 H+ + 8 NADH [mitochondrion]. Genes: ACADM or HSD17B10 or HADH or ACAD9 or ACADVL or ACADL or HADHA or HADHB or ECHS1 or ACAA1 or ACAA2
- (MAR01932): cholesterol + 2 H+ + O2 + 2 reduced adrenal ferredoxin => 20-hydroxycholesterol + H2O + 2 oxidized adrenal ferredoxin [cytoplasm]. Genes: CYP11A1
- (MAR03978): GSH + prostaglandin A1 <=> S-(PGA1)-glutathione [endoplasmic reticulum]. Genes: MGST1 or MGST2 or MGST3
- (MAR08779): glyoxalate + H+ + NADPH => glycolate + NADP+ [mitochondrion]. Genes: GRHPR
- (MAR04014): cAMP + H2O => AMP + H+ [cytoplasm]. Genes: PDE11A or PDE1A or PDE1B or PDE1C or PDE2A or PDE3A or PDE3B or PDE5A or PDE6C or PDE9A or PDE4A or PDE4B or PDE4C or PDE4D or PDE7A or PDE7B or PDE8A or PDE8B or PDE6H or PDE6G or IL18BP or PDE10A or PDE6A or PDE6B or PDE6D
- (MAR07175): core 3 + UDP-N-acetylglucosamine => core 4 + H+ + UDP [Golgi apparatus]. Genes: B3GNT6 or GCNT3
- (MAR05312): H+ + NADPH + 2,4,7,10,13-Hexadecapentaenoyl Coenzyme A => NADP+ + 3,7,10,13-Hexadecatetraenoyl Coenzyme A [mitochondrion]. Genes: DECR1
- (MAR05286): 192 ATP + GM2A + 384 H2O => 192 ADP + 10 alanine + 4 arginine + 3 asparagine + 9 aspartate + 8 cysteine + 11 glutamate + 4 glutamine + 13 glycine + 197 H+ + 3 histidine + 12 isoleucine + 28 leucine + 11 lysine + 4 methionine + 5 phenylalanine + 192 Pi + 19 proline + 20 serine + 10 threonine + 3 tryptophan + 4 tyrosine + 12 valine [lysosome]. Genes: CTSA or CTSB or CTSC or CTSD or CTSE or CTSF or CTSG or CTSH or CTSK or CTSL or CTSV or CTSO or CTSW or CTSZ or LGMN or NAPSA or TPP1 or CTSS
- (MAR02642): CoA + heptadecanoylcarnitine <=> heptadecanoyl-CoA + L-carnitine [cytoplasm]. Genes: CPT1C or CPT1A or CPT1B
- (MAR04045): H2O + 7,12-Dimethylbenz[A]Anthracene-3,4-Oxide => 7,12-Dimethylbenz[A]Anthracene-3,4-Diol [endoplasmic reticulum]. Genes: EPHX1
- (MAR08392): m2gacpail heparan sulfate + PE-LD pool => 1,2-diacylglycerol-LD-PE pool + memgacpail heparan sulfate [endoplasmic reticulum]. Genes: PIGN
- (MAR03566): cholesterol-ester-docosa + H2O => behenic acid + cholesterol + H+ [lysosome]. Genes: CEL or LIPA
- (MAR04560): 5-hydroxyindoleacetaldehyde + H2O + O2 => 5-hydroxyindoleacetate + H+ + H2O2 [cytoplasm]. Genes: AOX1
- (MAR02441): 13(S)-HPODE + H+ + NADPH => 13(S)-HODE + H2O + NADP+ [cytoplasm]. Genes: GPX1 or GPX2 or GPX3 or GPX4 or GPX5 or GPX6 or GPX7 or GPX8 or PRDX6
- (MAR10094): ATP + CoA + beta-muricholic acid => AMP + PPi + beta-muricholoyl-CoA [cytoplasm]
- (MAR07526): chondroitin sulfate C (GalNAc6S-GlcA), free chain + H2O => chondroitin sulfate C (GalNAc6S-GlcA), degradation product 1 + H+ + sulfate [lysosome]. Genes: GLB1 and GALNS and NEU1 and CTSA
- (MAR03721): cholesterol-ester-6,9,12,15-octa + H2O => cholesterol + H+ + stearidonic acid [endoplasmic reticulum]. Genes: CEL or LIPA
- (MAR05293): H+ + NADPH + 2,4,7,10-Hexadecatetraenoyl Coenzyme A => NADP+ + 3,7,10-Hexadecatrienoyl Coenzyme A [peroxisome]. Genes: DECR2
- (MAR02097): 17beta-estradiol-3,4-quinone + GSH <=> 4-hydroxy-17beta-estradiol-2-S-glutathione [endoplasmic reticulum]. Genes: GSTA1 or GSTA3 or GSTT2 or GSTA2 or GSTA4 or GSTA5 or GSTK1 or GSTM1 or GSTM2 or GSTM3 or GSTM4 or GSTM5 or GSTO1 or GSTO2 or GSTP1 or GSTT2B or HPGDS or GSTZ1 or MGST1 or MGST2 or MGST3
- (MAR00625): 1,2-diacylglycerol-LD-PC pool + CDP-choline => CMP + H+ + PC-LD pool [cytoplasm]. Genes: CEPT1 or CHPT1
- (MAR02723): 17alpha-hydroxyprogesterone + NADPH + O2 => 4-androstene-3,17-dione + acetate + H2O + NADP+ [mitochondrion]. Genes: CYP17A1
- (MAR03125): 3-oxopalmitoyl-CoA + CoA => acetyl-CoA + myristoyl-CoA [mitochondrion]. Genes: HADHA and HADHB and ACAA2
- (MAR08652): carbamoyl-phosphate + glucose => CO2 + glucose-6-phosphate + NH3 [endoplasmic reticulum]. Genes: G6PC1 or G6PC2 or G6PC3
- (MAR00824): CMP-N-acetylneuraminate + LacCer pool => CMP + GM3 + H+ [cytoplasm]. Genes: ST3GAL5
- (MAR00477): 2 bile-PC pool + PC-LD pool + PE-LD pool => phospholipids extracellular pool [extracellular region]
- (MAR02792): CoA + tetradecanoylcarnitine <=> L-carnitine + myristoyl-CoA [endoplasmic reticulum]. Genes: CRAT
- (MAR05291): 474 ATP + 948 H2O + LPL => 474 ADP + 34 alanine + 22 arginine + 20 asparagine + 22 aspartate + 10 cysteine + 31 glutamate + 13 glutamine + 32 glycine + 470 H+ + 16 histidine + 25 isoleucine + 38 leucine + 35 lysine + 7 methionine + 21 phenylalanine + 474 Pi + 20 proline + 43 serine + 25 threonine + 9 tryptophan + 17 tyrosine + 35 valine [lysosome]
- (MAR07100): 2-bromoacetaldehyde + GSH => 2 H+ + hydrobromic acid + S-(formylmethyl)glutathione [cytoplasm]. Genes: GSTA1 or GSTA3 or GSTT2 or GSTA2 or GSTA4 or GSTA5 or GSTK1 or GSTM1 or GSTM2 or GSTM3 or GSTM4 or GSTM5 or GSTO1 or GSTO2 or GSTP1 or MGST1 or MGST2 or MGST3
- (MAR00072): glycogenin G4G7 + 8 H2O => 8 glucose + Glycogen, Structure 4 (Glycogenin-1,6-{2[1,4-Glc], [1,4-Glc]}) [extracellular region]. Genes: SLC3A2 or AMY1 or AMY2B or AMY2A or (SLC7A9 and SLC3A1) or AMY1B or AMY1C
- (MAR04839): phosphodimethylethanolamine + SAM => phosphocholine + SAH [cytoplasm]. Genes: CYP27A1
- (MAR05281): apoE + 316 ATP + 632 H2O => 316 ADP + 39 alanine + 34 arginine + asparagine + 11 aspartate + 2 cysteine + 40 glutamate + 32 glutamine + 18 glycine + 320 H+ + 2 histidine + 2 isoleucine + 41 leucine + 13 lysine + 8 methionine + 4 phenylalanine + 316 Pi + 8 proline + 14 serine + 12 threonine + 8 tryptophan + 4 tyrosine + 24 valine [cytoplasm]
- (MAR00512): (5Z,8Z,11Z)-eicosatrienoyl-CoA + sn-glycerol-3-phosphate => 1-acylglycerol-3P-5,8,11-eico + CoA [cytoplasm]. Genes: GPAT2 or GPAT3 or GPAM or GPAT4
- (MAR00471): de-Fuc form of PA6 (wo peptide linkage) + H2O => de-Fuc, GlcNAc removed PA6 (wo peptide linkage) + N-acetylglucosamine [cytoplasm]. Genes: ENGASE
- (MAR07491): chondroitin sulfate precursor (GalNAc-GlcA-(Gal)2-Xyl-L-Ser (protein)) + 2 PAPS => chondroitin sulfate A (GalNAc4S-GlcA), B (IdoA2S-GalNAc4S), and E (GalNAc4,6diS-GlcA), precursor 1 + 2 H+ + 2 PAP [Golgi apparatus]. Genes: CHST11 or CHST12 or CHST13 or CHST14
- (MAR07908): 10-formyl-THF + 4 ATP + 4 glutamate => 10-formyl-THF-glu(5) + 4 ADP + 4 H+ + 4 Pi [cytoplasm]. Genes: FPGS
- (MAR11098): H2O + Leucyl-Valine <=> leucine + valine [cytoplasm]
- (MAR00763): CDP-choline + ceramide pool <=> CMP + H+ + SM pool [endoplasmic reticulum]
- (MAR08504): D-lactaldehyde + H2O + NAD+ => D-lactate + 2 H+ + NADH [cytoplasm]. Genes: ALDH1B1 or ALDH3A2 or ALDH7A1 or ALDH9A1 or ALDH2
- (MAR02095): 17beta-estradiol-3,4-quinone + GSH <=> 4-hydroxy-17beta-estradiol-2-S-glutathione [cytoplasm]. Genes: GSTA1 or GSTA3 or GSTT2 or GSTA2 or GSTA4 or GSTA5 or GSTK1 or GSTM1 or GSTM2 or GSTM3 or GSTM4 or GSTM5 or GSTO1 or GSTO2 or GSTP1 or GSTT2B or HPGDS or GSTZ1 or MGST1 or MGST2 or MGST3
- (MAR12860): H+ + NADPH + O2 + Torasemide => H2O + NADP+ + Torasemide-M1 [endoplasmic reticulum]. Genes: CYP2C9
- (MAR02213): 3-hydroxytetracosanoyl-CoA => (2E)-tetracosenoyl-CoA + H2O [cytoplasm]. Genes: HACD1 or HACD2 or HACD3 or HACD4 or HIGD2A
- (MAR12830): rosuvastatin-glucuronide => 2 glucuronate + rosuvastatin-5S-lactone [endoplasmic reticulum]
- (MAR01200): 5-oxo-12(S)-hydroxy-eicosa-(8E,10E,14Z)-trienoyl-CoA + AMP + PPi <=> 6,7-dihydro-5-oxo-12-epi-LTB4 + ATP + CoA [cytoplasm]. Genes: SLC27A2 or ACSL1 or ACSBG1 or ACSBG2 or ACSL3 or ACSL4 or ACSL5 or ACSL6 or MEIKIN
- (MAR01024): 3 H+ + lauroyl-CoA + malonyl-CoA + 2 NADPH => CO2 + CoA + H2O + myristoyl-CoA + 2 NADP+ [cytoplasm]
- (MAR11041): glutamine + lysine + tryptophan <=> 2 H2O + Glutaminyl-Lysyl-Tryptophan [cytoplasm]
- (MAR12475): H+ + NADPH + O2 + AM9 (cyclosporine) => H2O + NADP+ + AM19 (cyclosporine) [endoplasmic reticulum]
- (MAR02417): 3-oxo-docosa-cis,cis,cis-10,13,16-trienoyl-CoA + H+ + NADPH => 3(S)-hydroxy-10,13,16-all-cis-docosatrienoyl-CoA + NADP+ [cytoplasm]. Genes: HSD17B12
- (MAR00853): CMP-N-acetylneuraminate + GD1a => CMP + GT1b + H+ [cytoplasm]. Genes: ST8SIA1
- (MAR03759): 2-methyl-3-oxopropanoate + H2O + NAD+ => 2 H+ + methylmalonate + NADH [mitochondrion]. Genes: ALDH1B1 or ALDH3A2 or ALDH7A1 or ALDH9A1 or ALDH2 or AOX1
- (MAR04561): 5-hydroxyindoleacetaldehyde + H+ + NADPH <=> 5-hydroxytryptophol + NADP+ [cytoplasm]. Genes: ADH5 or ADH4 or ADH6 or ADH7 or ADHFE1 or ADH1A or ADH1C or ADH1B
- (MAR02122): L-carnitine + linoleoyl-CoA => CoA + linoleic-carnitine [peroxisome]. Genes: CPT1A and CPT2
- (MAR12258): hyodeoxycholate + UDP-glucuronate => H+ + UDP + Hyodeoxycholic acid-6glucuronide, HDCA-6G [cytoplasm]. Genes: UGT2A1 or UGT2A3 or UGT2B4 or UGT2B7
- (MAR05306): 3,7,10,13-Hexadecatetraenoyl Coenzyme A => 2,7,10,13-Hexadecatetraenoyl Coenzyme A [mitochondrion]. Genes: ECI1
- (MAR07671): apoC-lys_btn + H2O => [apocarboxlase] + biocytin [cytoplasm]
- (MAR04152): ADP + Pi + succinyl-CoA <=> ATP + CoA + succinate [mitochondrion]. Genes: (SUCLG1 and SUCLA2) or (SUCLG1 and SUCLG2)
- (MAR06942): H2O + O2 + spermidine => H+ + H2O2 + NH3 + spermidine monoaldehyde 1 [extracellular region]. Genes: AOC1 or AOC2 or AOC3
- (MAR02553): H+ + leukotriene B5 + NADPH + O2 => 20-hydroxy-LTB5 + H2O + NADP+ [cytoplasm]. Genes: CYP4F8 or CYP4F11 or CYP4F2 or CYP4F3 or CYP4F22
- (MAR04390): DHAP + H2O <=> glycerone + Pi [extracellular region]. Genes: ALPL or ALPP or ALPI or ALPG
- (MAR12848): PAPS + thiomethyl-conjugate-acetaminophen => H+ + PAP + sulphate-conjugate of thiomethyl-acetaminophen [cytoplasm]
- (MAR08507): NAD+ + propane-1,2-diol => D-lactaldehyde + H+ + NADH [cytoplasm]. Genes: ADH5 or ADH4 or ADH6 or ADH7 or ADHFE1 or ADH1A or PTGR3 or ADH1C or ADH1B
- (MAR08774): H+ + hydroxypyruvate => CO2 + glycolaldehyde [cytoplasm]
- (MAR00934): arachidonate + H+ + NADPH + O2 => 10-HETE + H2O + NADP+ [cytoplasm]. Genes: CYP2C9 or CYP2E1 or CYP3A7 or CYP19A1 or CYP1A1 or CYP1A2 or CYP1B1 or CYP2A6 or CYP2A7 or CYP2A13 or CYP2B6 or CYP2C8 or CYP2C18 or CYP2C19 or CYP2D6 or CYP2F1 or CYP2J2 or CYP2S1 or CYP2U1 or CYP3A43 or CYP3A4 or CYP3A5 or CYP4B1 or CYP4F8 or CYP4F11 or CYP4F12 or CYP4X1 or CYP4Z1 or CYP3A7-CYP3A51P
- (MAR03816): arginine + H2O => ornithine + urea [cytoplasm]. Genes: ARG1 or ARG2
- (MAR04564): 5-hydroxyindoleacetate + SAM => 5-methoxyindoleacetate + H+ + SAH [cytoplasm]. Genes: ASMT
- (MAR01515): H2O + methylamine + O2 => formaldehyde + H2O2 + NH4+ [cytoplasm]. Genes: AOC1 or AOC2 or AOC3
- (MAR03216): cholest-5-ene-3beta,7alpha,27-triol + H+ + 2 NADPH + 2 O2 => 3beta,7alpha-dihydroxy-5-cholestenoate + 3 H2O + 2 NADP+ [cytoplasm]
- (MAR03707): cholesterol-ester-11-eico + H2O => cholesterol + cis-gondoic acid + H+ [endoplasmic reticulum]. Genes: CEL or LIPA
- (MAR02208): 3-oxodocosanoyl-CoA + H+ + NADPH => 3-hydroxydocosanoyl-CoA + NADP+ [cytoplasm]. Genes: HSD17B12
- (MAR02582): EPA + H+ + NADPH + 2 O2 => H2O + NADP+ + PGH3 [nucleus]. Genes: PTGS1 or PTGS2 or TBCB
- (MAR03392): dopamine + H2O2 => dopamine-O-quinone + 2 H2O [peroxisome]
- (MAR04833): 2,5-diaminopyrimidine nucleoside triphosphate + formate + H+ <=> formamidopyrimidine nucleoside triphosphate + H2O [cytoplasm]. Genes: GCH1
- (MAR00762): glucosylceramide pool + H2O => ceramide pool + glucose [cytoplasm]. Genes: GBA3 or GBA1 or GBA2
- (MAR08212): digalactosylceramide + PAPS => digalactosylceramidesulfate + H+ + PAP [Golgi apparatus]. Genes: GAL3ST1
- (MAR01038): DHAP + glyceraldehyde <=> D-Tagatose 1-Phosphate [cytoplasm]. Genes: ALDOB
- (MAR03836): delta-12-prostaglandin J2 <=> prostaglandin J2 [endoplasmic reticulum]
- (MAR06957): acetyl-CoA + N1-acetylspermine <=> CoA + H+ + N1,N12-diacetylspermine [peroxisome]
- (MAR09556): H2O + lactose-6-phosphate => lactose + Pi [extracellular region]. Genes: GLB1 and GLB1L and LCT and TMPPE
- (MAR12392): H+ + NADPH + O2 + atorvastatin-acid => H2O + NADP+ + 4-hydroxy-atorvastatin-acid / para-hydroxy-atorvastatin acid [endoplasmic reticulum]. Genes: CYP2C8 or CYP3A4 or CYP3A5
- (MAR01519): 7-dehydrodesmosterol + H+ + NADPH => desmosterol + NADP+ [cytoplasm]. Genes: DHCR7
- (MAR00013): HDL => 20 cholesterol + 160 cholesterol-ester pool + HDL remnant [extracellular region]. Genes: LPL
- (MAR08471): CDP + dCDP <=> CMP + dCTP [cytoplasm]. Genes: CMPK1
- (MAR04137): CoA + NAD+ + pyruvate => acetyl-CoA + CO2 + NADH [mitochondrion]. Genes: (DLD and DLAT and PDHA2 and PDHB and PDHX) or (DLD and DLAT and PDHA1 and PDHB and PDHX)
- (MAR03966): ATP + H2O => AMP + H+ + PPi [mitochondrion]. Genes: ITPA
- (MAR04037): benzo[a]pyrene-9,10-oxide + H2O => 2 H+ + Benzo[A]Pyrene-9,10-Diol [peroxisome]. Genes: EPHX2
- (MAR06851): 3-monoiodo-L-thyronine-4-O-sulfate + H2O => 3-monoiodo-L-thyronine + H+ + sulfate [cytoplasm]. Genes: STS
- (MAR08827): ATP + PI pool => 1-phosphatidyl-1D-myo-inositol-3-phosphate + ADP + H+ [endoplasmic reticulum]. Genes: PIK3C2G or (PIK3C2A and PIK3C2B)
- (MAR03972): formaldehyde + THF => 5,10-methylene-THF + H2O [cytoplasm]
- (MAR08092): 3-hydroxykynurenamine + O2 => 4,8-dihydroxyquinoline + H+ + H2O2 + NH3 [cytoplasm]. Genes: MAOB or MAOA
- (MAR11052): glutamate + threonine <=> H2O + Glutamyl-Threonine [cytoplasm]
- (MAR12737): ATP + CoA + ibuprofen-R => AMP + PPi + ibuprofen-CoA-R form [cytoplasm]. Genes: ACSL1
- (MAR03814): 3-oxo-10(S)-hydroxy-octadeca-(6E,8E,12Z)-trienoate + CoA + H+ <=> 3-oxo-10(S)-hydroxy-octadeca-(6E,8E,12Z)-trienoyl-CoA + H2O [cytoplasm]. Genes: ACOT1 or ACOT6 or BAAT
- (MAR00357): (8Z,11Z,14Z,17Z)-eicosatetraenoyl-CoA + AMP + PPi <=> ATP + CoA + omega-3-arachidonic acid [cytoplasm]. Genes: SLC27A2 or ACSL1 or ACSBG1 or ACSBG2 or ACSL3 or ACSL4 or ACSL5 or ACSL6 or MEIKIN
- (MAR00370): (9Z,12Z,15Z,18Z,21Z)-tetracosapentaenoyl-CoA + H2O => (9Z,12Z,15Z,18Z,21Z)-TPA + CoA + H+ [cytoplasm]. Genes: ACOT1 or ACOT2 or ACOT4 or ACOT6 or BAAT or ACOT7
- (MAR02964): (6Z,9Z)-octadecadienoic acid + ATP + CoA <=> (6Z,9Z)-octadecadienoyl-CoA + AMP + PPi [endoplasmic reticulum]. Genes: SLC27A2 or ACSL1 or ACSBG1 or ACSBG2 or ACSL3 or ACSL4 or ACSL5 or ACSL6 or MEIKIN
- (MAR00429): (11Z,14Z)-eicosadienoic acid + ATP + CoA <=> (11Z,14Z)-eicosadienoyl-CoA + AMP + PPi [cytoplasm]. Genes: SLC27A2 or ACSL1 or ACSBG1 or ACSBG2 or ACSL3 or ACSL4 or ACSL5 or ACSL6 or MEIKIN
- (MAR06919): 3alpha,12alpha-dihydroxy-5beta-cholanate + Gums => Guar Gum-Deoxyxholic Acid Complex [extracellular region]
- (MAR05171): 975 ATP + 28 glycyl-tRNA(gly) + 976 H2O + 38 L-alanyl-tRNA(ala) + 23 L-arginyl-tRNA(arg) + 5 L-asparaginyl-tRNA(asn) + 14 L-aspartyl-tRNA(asp) + 6 L-cysteinyl-tRNA(cys) + 7 L-glutaminyl-tRNA(gln) + 15 L-glutamyl-tRNA(glu) + 10 L-histidyl-tRNA(his) + 6 L-isoleucyl-tRNA(ile) + 37 L-leucyl-tRNA(leu) + 14 L-lysyl-tRNA(lys) + 14 L-methionyl-tRNA(met) + 10 L-phenylalanyl-tRNA(phe) + 26 L-prolyl-tRNA(pro) + 25 L-seryl-tRNA(ser) + 10 L-threonyl-tRNA(thr) + 3 L-tryptophanyl-tRNA(trp) + 14 L-tyrosyl-tRNA(tyr) + 20 L-valyl-tRNA(val) => 975 ADP + apocytochrome-C + 1308 H+ + 975 Pi + 38 tRNA(ala) + 23 tRNA(arg) + 5 tRNA(asn) + 14 tRNA(asp) + 6 tRNA(cys) + 7 tRNA(gln) + 15 tRNA(glu) + 28 tRNA(gly) + 10 tRNA(his) + 6 tRNA(ile) + 37 tRNA(leu) + 14 tRNA(lys) + 14 tRNA(met) + 10 tRNA(phe) + 26 tRNA(pro) + 25 tRNA(ser) + 10 tRNA(thr) + 3 tRNA(trp) + 14 tRNA(tyr) + 20 tRNA(val) [cytoplasm]
- (MAR07504): chondroitin sulfate A (GalNAc4S-GlcA), degradation product 1 + H2O => chondroitin sulfate A (GalNAc4S-GlcA), degradation product 2 + N-acetylgalactosamine [lysosome]. Genes: HEXA or HEXB or HEXD
- (MAR08541): O2 + 2 tyrosine => 2 L-dopa [cytoplasm]. Genes: TYR
- (MAR02244): H+ + malonyl-[ACP] + undecanoyl-[ACP] => [ACP] + 3-oxotridecanoyl-[ACP] + CO2 [cytoplasm]. Genes: FASN
- (MAR02321): H+ + NADPH + trans,cis-2,13-docosadienoyl-CoA => (13Z)-docosenoyl-CoA + NADP+ [cytoplasm]. Genes: TECRL or TECR
- (MAR06696): CoA + Octadecenoyl Carnitine (Hypothetical, Position Of Double Bond Unknown) <=> L-carnitine + Octadecenoyl Coenzyme A [cytoplasm]. Genes: CPT1C or CPT1A or CPT1B
- (MAR06930): acetyl-CoA + spermine <=> CoA + H+ + N1-acetylspermine [peroxisome]. Genes: SAT1 or SAT2
- (MAR07622): [protein]-L-arginine + H2O => [protein]-L-citrulline + NH4+ [cytoplasm]. Genes: PADI1 or PADI2 or PADI3 or PADI4 or PADI6
- (MAR06898): 2 glycine <=> H2O + Glycyl-Glycine [cytoplasm]. Genes: CNDP2 or CNDP1
- (MAR06537): glucuronate + H+ + NADPH <=> L-gulonate + NADP+ [cytoplasm]. Genes: AKR1A1
- (MAR04402): 6-deoxy-L-galactose + ATP <=> ADP + H+ + L-fucose-1-phosphate [cytoplasm]. Genes: FCSK
- (MAR06548): 1-phosphatidyl-1D-myo-inositol-4-phosphate + ATP => 1-phosphatidyl-1D-myo-inositol-3,4-bisphosphate + ADP + H+ [cytoplasm]. Genes: PIK3C2G or PIK3R5 or (PIK3C2A and PIK3C2B)
- (MAR00441): (R)-5-diphosphomevalonate + ATP => ADP + CO2 + isopentenyl-pPP + Pi [peroxisome]. Genes: MVD
- (MAR06542): ATP + PI pool => 1-phosphatidyl-1D-myo-inositol-3-phosphate + ADP + H+ [cytoplasm]. Genes: PIK3C3
- (MAR05044): CoA + FAD + H2O + NAD+ + 5-Dodecenoyl Coenzyme A => acetyl-CoA + FADH2 + H+ + NADH + trans-3-decenoyl-CoA [mitochondrion]. Genes: ACADM and ECHS1 and HADH and ACAA2
- (MAR02730): (4Z,7Z,10Z,13Z,16Z,19Z)-docosahexaenoyl-CoA + L-carnitine <=> CoA + docosahexaenoylcarnitine [cytoplasm]. Genes: CPT1C or CPT1A or CPT1B
- (MAR02215): H+ + malonyl-CoA + tetracosanoyl-CoA => 3-oxohexacosanoyl-CoA + CO2 + CoA [cytoplasm]. Genes: ELOVL2 or ELOVL5 or ELOVL6 or ELOVL1 or ELOVL3 or ELOVL4 or ELOVL7
- (MAR06584): 1-phosphatidyl-1D-myo-inositol-5-phosphate + H2O => PI pool + Pi [Golgi apparatus]. Genes: PTEN or TPTE2
- (MAR00999): 15(R)-HETE + O2 => (5S,6S)-epoxy-(15R)-hydroxy-ETE + H2O [peroxisome]. Genes: ALOX5
- (MAR11159): asparagine + threonine + tyrosine <=> 2 H2O + Threonyl-Asparaginyl-Tyrosine [cytoplasm]
- (MAR04372): 2,3-bisphospho-D-glycerate + H2O => 3-phospho-D-glycerate + Pi [cytoplasm]. Genes: BPGM
- (MAR04172): asparagine + H2O => aspartate + H+ + NH3 [cytoplasm]. Genes: ASPG or ASRGL1
- (MAR09475): 2 H2O + somatostatin => alanine + glycine + somatostatin fragment 3-14 [cytoplasm]. Genes: KLK1 or KLK2
- (MAR01315): H2O + thromboxane A2 <=> thromboxane B2 [endoplasmic reticulum]
- (MAR07731): CoA + H2O => dephospho-CoA + Pi [lysosome]. Genes: ACP2
- (MAR04481): adenosine + H2O => inosine + NH3 [cytoplasm]. Genes: ADA2 or ADA
- (MAR00500): (13Z)-octadecenoyl-CoA + sn-glycerol-3-phosphate => 1-acylglycerol-3P-13-octade + CoA [cytoplasm]. Genes: GPAT2 or GPAT3 or GPAM or GPAT4
- (MAR03779): H2O + PI pool => H+ + inositol + phosphatidate-LD-PI pool [cytoplasm]. Genes: PLD2
- (MAR06677): 13-cis-retinal + H+ + NADPH + O2 => 4-OH-13-cis-retinal + H2O + NADP+ [cytoplasm]. Genes: CYP26A1
- (MAR03647): (13Z)-eicosenoyl-CoA + cholesterol => cholesterol-ester-13-eicose + CoA [endoplasmic reticulum]. Genes: SOAT1 or SOAT2
- (MAR09801): GDP + 5-Phosphonooxy-L-lysine <=> GTP + L-hydroxylysine [cytoplasm]. Genes: HYKK
- (MAR03930): 2 5(S)-HETE + O2 => 2 leukotriene B4 [peroxisome]
- (MAR01207): 5-oxo-12(S)-hydroxy-eicosa-(2E,8E,10E,14Z)-tetraenoyl-CoA + H2O => 3(S),12(S)-dihydroxy-5-oxo-eicosa-(8E,10E,14Z)-trienoyl-CoA [peroxisome]. Genes: HADHA and EHHADH and ECI1 and ECI2
- (MAR04054): ATP + thymidine => ADP + dTMP + H+ [cytoplasm]. Genes: TK1
- (MAR03345): 3-oxooleoyl-CoA + CoA => 7-hexadecenoyl-CoA + acetyl-CoA [peroxisome]. Genes: MYO5B and ACAA1
- (MAR07688): PAPS + PNP => 4-nitrophenyl-sulfate + H+ + PAP [cytoplasm]. Genes: SULT1A4 or SULT1A1 or SULT1A2 or SULT1A3
- (MAR06983): [protein]-L-lysine + AKG + O2 => CO2 + procollagen-5-hydroxy-L-lysine + succinate [cytoplasm]. Genes: PLOD3 or CERCAM or PLOD1 or PLOD2
- (MAR02950): 25(R)DHCA-CoA + CoA + O2 <=> chenodeoxycholoyl-CoA + H2O + propanoyl-CoA [mitochondrion]. Genes: SCP2
- (MAR03124): 3-hydroxykynurenine-O-beta-D-glucoside + GSH <=> glutathionyl-3-hydroxykynurenine glucoside + H2O [mitochondrion]. Genes: GSTK1 or GSTZ1 or MGST1
- (MAR01950): 17alpha,21-dihydroxypregnenolone + 2 H+ + O2 + 2 reduced ferredoxin => 11beta,17alpha,21-trihydroxypregnenolone + H2O + 2 oxidized ferredoxin [cytoplasm]. Genes: CYP11B1 or CYP11B2
- (MAR01339): 12(S)-HHT + H+ + malonic-dialdehyde <=> prostaglandin H2 [cytoplasm]. Genes: TBXAS1
- (MAR08256): Tn-antigen + UDP-N-acetyl-D-galactosamine => core 5 + H+ + UDP [Golgi apparatus]
- (MAR04739): 2-aminoadipate 6-semialdehyde + H2O + NAD+ => 2 H+ + L-2-aminoadipate + NADH [mitochondrion]. Genes: ALDH7A1
- (MAR00900): G00081 + GDP-L-fucose => G00082 + GDP + H+ [cytoplasm]. Genes: FUT4 or FUT9 or FUT3 or FUT5 or FUT6
- (MAR04171): GDP + H+ + PEP => GTP + pyruvate [cytoplasm]. Genes: PKM or PKLR
- (MAR06600): CoA + 11-Octadecenoyl Carnitine <=> L-carnitine + 11-Octadecenoyl Coenzyme A [mitochondrion]. Genes: CPT2
- (MAR06973): 2 H+ + NADH + spermic acid 1 <=> H2O + NAD+ + spermine monoaldehyde [cytoplasm]. Genes: ALDH8A1 or FAR1 or FAR2
- (MAR02893): 5beta-cholestane-3alpha,7alpha,12alpha,25-tetrol + H+ + NADPH + O2 => 5beta-cholestane-3alpha,7alpha,12alpha,23,25-pentol + H2O + NADP+ [cytoplasm]
- (MAR04291): ADP + ITP <=> ATP + IDP [cytoplasm]. Genes: NME3 or NME6 or NME1 or NME2 or NME4 or NME5 or NME7
- (MAR11122): 2 H2O + Phenylalanyl-Leucyl-Histidine <=> histidine + leucine + phenylalanine [cytoplasm]
- (MAR08968): FAD + H2O => AMP + FMN + 2 H+ [extracellular region]. Genes: ENPP1
- (MAR02856): (11Z)-docosenoyl-CoA + L-carnitine <=> CoA + docosenoylcarnitine(11) [endoplasmic reticulum]. Genes: CRAT
- (MAR00891): nLc6Cer + UDP-N-acetylglucosamine => H+ + nLc7Cer + UDP [cytoplasm]. Genes: B3GNT2 or B3GNT3 or B3GNT4 or B4GAT1
- (MAR05189): 7-hexadecenoyl-CoA + CoA + H2O + NAD+ + O2 => 5-tetradecenoyl-CoA + acetyl-CoA + H+ + H2O2 + NADH [peroxisome]. Genes: ACOX1 and HSD17B4 and EHHADH and ACAA1
- (MAR07092): 1,1-dichloroethylene epoxide + GSH => 2-(S-glutathionyl)acetyl chloride + hydrochloride [cytoplasm]. Genes: GSTA1 or GSTA3 or GSTT2 or GSTA2 or GSTA4 or GSTA5 or GSTK1 or GSTM1 or GSTM2 or GSTM3 or GSTM4 or GSTM5 or GSTO1 or GSTO2 or GSTP1 or MGST1 or MGST2 or MGST3
- (MAR06449): CoA + FAD + H2O + NAD+ + Trans7,10-Hexadecadienoyl Coenzyme A => acetyl-CoA + FADH2 + H+ + NADH + Trans5,8Tetradecadienoyl Coenzyme A [mitochondrion]. Genes: ACADVL and HADHA and HADHB
- (MAR08292): UDP-N-acetyl-D-galactosamine + VI2Fuc-nLc6 => acgalfucgalacglcgal14acglcgalgluside heparan sulfate + H+ + UDP [Golgi apparatus]. Genes: ABO

Group: reactions without an EC number (part 22 of 27)
